L-phenylalanine biosynthesis in Mycobacterium basiliense

Class: Amino-acid biosynthesis. Proteins placed by automatic annotation (unreviewed entries).

Sub-pathway: phenylpyruvate from prephenate
Step 1 of 1: prephenate dehydratase (EC 4.2.1.51). Genes: pheA (MB901379_04832, A0A447GLF0)
  prephenate + H(+) = 3-phenylpyruvate + CO2 + H2O [RHEA:21648]
